MapMan bin: Protein modification > glycosylation > N-linked glycosylation > complex N-glycan maturation > beta-1,2-xylosyltransferase
Species: Vanilla planifolia
Database: MapMan bin assignment (PLAZA 5.0)
Identifier: 18.1.1.6.7
Parent bin: Protein modification > glycosylation > N-linked glycosylation > complex N-glycan maturation

Genes assigned to this bin (2):
- HPP92_018937
- HPP92_018936
